# Benzoate degradation - Thermanaerosceptrum fracticalcis
KEGG pathway tfr00362
Organism: Thermanaerosceptrum fracticalcis (Prokaryotes > Bacteria > Clostridia > Thermanaerosceptrum)
Derived from the reference map by orthology, which does not show that the pathway is active here.
Class: Metabolism > Xenobiotics biodegradation and metabolism

[Reactions]
2-Hydroxy-2,4-pentadienoate => 4-Hydroxy-2-oxopentanoate. 2-Hydroxy-2,4-pentadienoate + H2O <=> 4-Hydroxy-2-oxopentanoate (R02601, EC 4.2.1.80). Catalysed by 2-keto-4-pentenoate hydratase: BR63_18615.
4-Hydroxy-2-oxopentanoate => Acetaldehyde + Pyruvate. Acetaldehyde + Pyruvate <=> 4-Hydroxy-2-oxopentanoate (R00750, EC 4.1.3.39). Catalysed by 4-hydroxy 2-oxovalerate aldolase: dmpG (BR63_18625).
Acetaldehyde <=> Acetyl-CoA. Acetaldehyde + CoA + NAD+ <=> Acetyl-CoA + NADH + H+ (R00228, EC 1.2.1.10). Catalysed by acetaldehyde dehydrogenase: BR63_18620.
2-Hydroxymuconate <=> gamma-Oxalocrotonate (R03966, EC 5.3.2.6). Catalysed by 4-oxalocrotonate tautomerase: BR63_07865, BR63_08395.
3-Oxoadipyl-CoA => Succinyl-CoA + Acetyl-CoA. Succinyl-CoA + Acetyl-CoA <=> CoA + 3-Oxoadipyl-CoA (R00829, EC 2.3.1.16). Catalysed by acetyl-CoA acyltransferase: BR63_00975.
2-Carboxy-2,5-dihydro-5-oxofuran-2-acetate <=> 2-Oxo-2,3-dihydrofuran-5-acetate. 2-Carboxy-2,5-dihydro-5-oxofuran-2-acetate <=> 2-Oxo-2,3-dihydrofuran-5-acetate + CO2 (R03470, EC 4.1.1.44). Catalysed by 4-carboxymuconolactone decarboxylase: BR63_14265.
3-Hydroxypimeloyl-CoA => 3-Oxopimeloyl-CoA. 3-Hydroxypimeloyl-CoA + NAD+ <=> 3-Oxopimeloyl-CoA + NADH + H+ (R05305, EC 1.1.1.35). Catalysed by 3-hydroxyacyl-CoA dehydrogenase: BR63_00970.
3-Oxopimeloyl-CoA => Glutaryl-CoA. 3-Oxopimeloyl-CoA + CoA <=> Glutaryl-CoA + Acetyl-CoA (R05586, EC 2.3.1.16). Catalysed by acetyl-CoA acyltransferase: BR63_00975.
(S)-3-Hydroxybutanoyl-CoA => Acetoacetyl-CoA. (S)-3-Hydroxybutanoyl-CoA + NADP+ <=> Acetoacetyl-CoA + NADPH + H+ (R01976, EC 1.1.1.157). Catalysed by 3-hydroxybutyryl-CoA dehydrogenase: BR63_00575, BR63_10690, BR63_15250, BR63_17750.
Acetoacetyl-CoA => Acetyl-CoA. 2 Acetyl-CoA <=> CoA + Acetoacetyl-CoA (R00238, EC 2.3.1.16, 2.3.1.9). Catalysed by acetyl-CoA C-acetyltransferase: BR63_00570, BR63_02845, BR63_10715, BR63_15245; acetyl-CoA acyltransferase: BR63_00975.
Glutaconyl-1-CoA => Crotonoyl-CoA. Glutaconyl-1-CoA <=> Crotonoyl-CoA + CO2 (R03028, EC 1.3.8.6, 7.2.4.5). Catalysed by carboxybiotin decarboxylase: BR63_01825, BR63_02220, BR63_06355, BR63_17710.
